Methionine biosynthesis in Maribellus comscasis WC007

Genome GCF_009762775.1 (Bacteroidota); 7 of 10 orthologous groups present.

- ThrA, Homoserine dehydrogenase (COG0460; EC 1.1.1.3): GM418_RS22715 (WP_158869500.1, 807 aa)
  (1) L-homoserine + NAD(+) = L-aspartate 4-semialdehyde + NADH + H(+). (2) L-homoserine + NADP(+) = L-aspartate 4-semialdehyde + NADPH + H(+)
- MetA, Homoserine O-succinyltransferase (COG1897; EC 2.3.1.46): GM418_RS27970 (WP_158871154.1, 305 aa)
  L-homoserine + succinyl-CoA = O-succinyl-L-homoserine + CoA
- MetC, Cystathionine gamma-synthase (COG0626; EC 2.5.1.48): GM418_RS19930 (WP_158868997.1, 385 aa), GM418_RS24080 (WP_158869748.1, 396 aa), GM418_RS30975 (WP_158872212.1, 393 aa)
  O-succinyl-L-homoserine + L-cysteine = L,L-cystathionine + succinate + H(+)
- MET17, O-acetylhomoserine sulfhydrylase (COG2873; EC 2.5.1.49): GM418_RS07810 (WP_158864824.1, 409 aa), GM418_RS27975 (WP_158871156.1, 434 aa)
  O-acetyl-L-homoserine + methanethiol = L-methionine + acetate + H(+)
- MetH1, Methionine synthase I (cobalamin-dependent), methyltransferase domain (COG0646; EC 2.1.1.13): GM418_RS14070 (WP_158867360.1, 1222 aa), GM418_RS15100 (WP_158867739.1, 293 aa)
  (6S)-5-methyl-5,6,7,8-tetrahydrofolate + L-homocysteine = (6S)-5,6,7,8-tetrahydrofolate + L-methionine
- MetH2, Methionine synthase I, cobalamin-binding domain (COG1410; EC 2.1.1.13): GM418_RS00060 (WP_158861938.1, 232 aa), GM418_RS06755 (WP_158864423.1, 238 aa), GM418_RS14070 (WP_158867360.1, 1222 aa)
  (6S)-5-methyl-5,6,7,8-tetrahydrofolate + L-homocysteine = (6S)-5,6,7,8-tetrahydrofolate + L-methionine
- MetK, S-adenosylmethionine synthetase (COG0192; EC 2.5.1.6): GM418_RS09010 (WP_158865274.1, 417 aa)
  L-methionine + ATP + H2O = S-adenosyl-L-methionine + phosphate + diphosphate
Not found in this genome: MET2 (COG2021), MetE (COG0620), MetK2 (COG1812)
